One subsystem of EMBL GEMs Tessaracoccus flavescens SST 39T, a genome-scale metabolic model of Tessaracoccus flavescens SST 39T: 5 reactions and 2 genes.
The model file names no subsystems; reactions are grouped by the subsystem or pathway that their identifiers have in BiGG, VMH, KEGG or MetaCyc, so a group may be only a fragment of its pathway.

- H2O + Lactose-6-phosphate -> D-Glucose + D-Galactose 6-phosphate in the cytosol. 6-phospho-beta-galactosidase, encoded by WP_077346966.1.
- D-Galactose 6-phosphate <-> D-Tagatose 6-phosphate in the cytosol. Galactose-6-phosphate isomerase, no gene assigned.
- Alpha-D-Galactose 1-phosphate + H+ + UTP <-> Diphosphate + UDPgalactose in the cytosol. Galactose 1 phosphate uridylyltransferase (EC 2.7.7.64), encoded by WP_077347358.1.
- H2O + Tryptophanyl-beta-D-glucuronide -> D-Glucuronate + H+ + L-Tryptophan in the cytosol. Beta-glucuronidase (tryptophanyl), no gene assigned.
- L-Tryptophan + UDP-D-glucuronate <-> UDP + Tryptophanyl-beta-D-glucuronide in the cytosol. Glucuronosyltransferase (tryptophanyl), no gene assigned.

Subsystem: Galactose metabolism